One subsystem of AGORA2 Pseudomonas psychrophila RGCB 166, a genome-scale metabolic model of Pseudomonas psychrophila RGCB 166, version 2.01: 18 reactions and 5 genes.
Reactions are grouped by the subsystem they have in other AGORA2 strains.

reaction | equation | compartment | EC | gene rule | PMID
Hydrolysis of L-alanyl-L-aspartate | L-alanyl-L-aspartate + Water ⇌ L-alanine + L-aspartate | cytoplasm | 3.4.11.23 | TU76_RS00825 or TU76_RS07580 or TU76_RS07155 or TU76_RS08730 or TU76_RS10790 or TU76_RS10790 | -
Hydrolysis of L-alanyl-L-glutamine | L-alanyl-L-glutamine + Water ⇌ L-alanine + L-glutamine | cytoplasm | 3.4.11.23 | TU76_RS00825 or TU76_RS07580 or TU76_RS07155 or TU76_RS08730 or TU76_RS10790 or TU76_RS10790 | -
Hydrolysis of L-alanyl-L-glutamate | L-alanyl-L-glutamate + Water ⇌ L-alanine + L-glutamate | cytoplasm | 3.4.11.23 | TU76_RS00825 or TU76_RS07580 or TU76_RS07155 or TU76_RS08730 or TU76_RS10790 or TU76_RS10790 | -
Hydrolysis of L-alanylglycine | L-alanylglycine + Water ⇌ L-alanine + Glycine | cytoplasm | 3.4.11.23 | TU76_RS00825 or TU76_RS07580 or TU76_RS07155 or TU76_RS08730 or TU76_RS10790 or TU76_RS10790 | -
Hydrolysis of L-alanyl-L-histidine | L-alanyl-L-histidine + Water ⇌ L-alanine + L-histidine | cytoplasm | 3.4.11.23 | TU76_RS07580 or TU76_RS00825 or TU76_RS07155 or TU76_RS08730 or TU76_RS10790 or TU76_RS10790 | -
Hydrolysis of L-alanyl-L-leucine | L-alanyl-L-leucine + Water ⇌ L-alanine + L-leucine | cytoplasm | 3.4.11.23 | TU76_RS07580 or TU76_RS00825 or TU76_RS07155 or TU76_RS08730 or TU76_RS10790 or TU76_RS10790 | -
Hydrolysis of L-alanyl-L-threonine | L-alanyl-L-threonine + Water ⇌ L-alanine + L-threonine | cytoplasm | 3.4.11.23 | TU76_RS00825 or TU76_RS07580 or TU76_RS07155 or TU76_RS08730 or TU76_RS10790 or TU76_RS10790 | -
Hydrolysis of L-methionyl-L-alanine | Water + L-methionyl-L-alanine ⇌ L-alanine + L-methionine | cytoplasm | 3.4.11.23 | TU76_RS07580 or TU76_RS00825 or TU76_RS07155 or TU76_RS08730 or TU76_RS10790 or TU76_RS10790 | -
Hydrolysis of Glycyl-L-methionine | Glycyl-L-methionine + Water ⇌ Glycine + L-methionine | cytoplasm | 3.4.11.23 | TU76_RS00825 or TU76_RS07580 or TU76_RS07155 or TU76_RS08730 or TU76_RS10790 or TU76_RS10790 | -
Hydrolysis of Glycyl-L-asparagine | Glycyl-L-asparagine + Water ⇌ L-asparagine + Glycine | cytoplasm | 3.4.11.23 | TU76_RS00825 or TU76_RS07580 or TU76_RS07155 or TU76_RS08730 or TU76_RS10790 or TU76_RS10790 | -
Hydrolysis of Glycyl-L-aspartate | Glycyl-L-aspartate + Water ⇌ L-aspartate + Glycine | cytoplasm | 3.4.11.23 | TU76_RS00825 or TU76_RS07580 or TU76_RS07155 or TU76_RS08730 or TU76_RS10790 or TU76_RS10790 | -
Hydrolysis of Glycyl-L-glutamine | Glycyl-L-glutamine + Water ⇌ L-glutamine + Glycine | cytoplasm | 3.4.11.23 | TU76_RS07580 or TU76_RS00825 or TU76_RS07155 or TU76_RS08730 or TU76_RS10790 or TU76_RS10790 | -
Hydrolysis of Glycyl-L-glutamate | Glycyl-L-glutamate + Water ⇌ L-glutamate + Glycine | cytoplasm | 3.4.11.23 | TU76_RS07580 or TU76_RS00825 or TU76_RS07155 or TU76_RS08730 or TU76_RS10790 or TU76_RS10790 | -
Hydrolysis of Glycylleucine | Glycylleucine + Water ⇌ Glycine + L-leucine | cytoplasm | 3.4.11.2 | TU76_RS07580 or TU76_RS00825 or TU76_RS07155 or TU76_RS08730 or TU76_RS10790 or TU76_RS10790 | -
Hydrolysis of Glycylphenylalanine | Glycylphenylalanine + Water ⇌ Glycine + L-phenylalanine | cytoplasm | 3.4.11.2 | TU76_RS07580 or TU76_RS00825 or TU76_RS07155 or TU76_RS08730 or TU76_RS10790 or TU76_RS10790 | -
Hydrolysis of Prolylglycine | Glycylproline + Water ⇌ Glycine + L-proline | cytoplasm | 3.4.13.18 | TU76_RS00825 or TU76_RS07580 or TU76_RS07155 or TU76_RS08730 or TU76_RS10790 or TU76_RS10790 | -
Hydrolysis of Glycyl-L-tyrosine | Glycyl-L-tyrosine + Water ⇌ Glycine + L-tyrosine | cytoplasm | 3.4.11.23 | TU76_RS00825 or TU76_RS07580 or TU76_RS07155 or TU76_RS08730 or TU76_RS10790 or TU76_RS10790 | -
Gly-Cys aminopeptidase | Gly-Cys + Water → L-cysteine + Glycine | cytoplasm | - | TU76_RS00825 or TU76_RS07580 or TU76_RS07155 or TU76_RS08730 or TU76_RS10790 or TU76_RS10790 | -

Genes: TU76_RS00825, TU76_RS07580, TU76_RS07155, TU76_RS08730, TU76_RS10790

Subsystem: Peptide metabolism